DNA replication - Acutalibacter muris
KEGG pathway amur03030
Organism: Acutalibacter muris (Prokaryotes > Bacteria > Clostridia > Acutalibacter)
Projected from a reference pathway through KEGG orthologs, so not all of it need apply to this organism.
Class: Genetic Information Processing > Replication and repair

Genes:
* ADH66_09370: DNA polymerase III subunit alpha [K02337; EC 2.7.7.7]
* ADH66_11620: PolC-type DNA polymerase III [K03763; EC 2.7.7.7]
* ADH66_13595: DNA polymerase III subunit gamma/tau [K02343; EC 2.7.7.7]
* ADH66_17380: ATP-binding protein [K02341; EC 2.7.7.7]
* ADH66_18260: DNA polymerase III subunit delta [K02340; EC 2.7.7.7]
* ADH66_00010: DNA polymerase III subunit beta [K02338; EC 2.7.7.7]
* ADH66_17730: replicative DNA helicase [K02314; EC 5.6.2.3]
* ADH66_01735: DNA primase [K02316; EC 2.7.7.101]
* ADH66_05675: single-stranded DNA-binding protein [K03111]
* ADH66_06265: hypothetical protein [K03111]
* ADH66_10580: hypothetical protein [K03111]
* ADH66_16760: hypothetical protein [K03111]
* ADH66_02375: single-stranded DNA-binding protein [K03111]
* ADH66_09075: ribonuclease HII [K03470; EC 3.1.26.4]
* ADH66_14935: DNA polymerase I [K02335; EC 2.7.7.7]
* ADH66_06210: DNA ligase (NAD(+)) LigA [K01972; EC 6.5.1.2]
* ADH66_11540: DNA ligase (NAD(+)) LigA [K01972; EC 6.5.1.2]
